Organism: Capsella rubella
Source: PlantRegMap
Method: promoter scan with the factor's binding motif, no further support

Genes with the motif in their promoter (392):
Carubv10024207m.g, Carubv10016847m.g, Carubv10005331m.g, Carubv10014003m.g, Carubv10026123m.g, Carubv10015248m.g, Carubv10006157m.g, Carubv10003257m.g, Carubv10002266m.g, Carubv10014130m.g, Carubv10009378m.g, Carubv10018185m.g, Carubv10017885m.g, Carubv10011243m.g, Carubv10014747m.g, Carubv10009742m.g, Carubv10023738m.g, Carubv10025515m.g, Carubv10015349m.g, Carubv10023394m.g, Carubv10005869m.g, Carubv10017034m.g, Carubv10026653m.g, Carubv10002398m.g, Carubv10010556m.g,
Carubv10014225m.g, Carubv10007834m.g, Carubv10011938m.g, Carubv10012709m.g, Carubv10022369m.g, Carubv10011540m.g, Carubv10002855m.g, Carubv10024297m.g, Carubv10012417m.g, Carubv10016793m.g, Carubv10011777m.g, Carubv10020880m.g, Carubv10016581m.g, Carubv10001940m.g, Carubv10012884m.g, Carubv10012208m.g, Carubv10008147m.g, Carubv10019137m.g, Carubv10001244m.g, Carubv10007498m.g, Carubv10011333m.g, Carubv10015727m.g, Carubv10017626m.g, Carubv10026467m.g, Carubv10006965m.g,
Carubv10000704m.g, Carubv10027205m.g, Carubv10012824m.g, Carubv10020477m.g, Carubv10018965m.g, Carubv10001089m.g, Carubv10003360m.g, Carubv10016664m.g, Carubv10020611m.g, Carubv10013179m.g, Carubv10004382m.g, Carubv10007471m.g, Carubv10001680m.g, Carubv10001472m.g, Carubv10016514m.g, Carubv10026817m.g, Carubv10006191m.g, Carubv10022188m.g, Carubv10018807m.g, Carubv10010268m.g, Carubv10008824m.g, Carubv10005873m.g, Carubv10012898m.g, Carubv10001566m.g, Carubv10004788m.g,
Carubv10019122m.g, Carubv10018025m.g, Carubv10016091m.g, Carubv10006609m.g, Carubv10017909m.g, Carubv10016516m.g, Carubv10025466m.g, Carubv10002774m.g, Carubv10001368m.g, Carubv10012450m.g, Carubv10011523m.g, Carubv10023674m.g, Carubv10006195m.g, Carubv10023135m.g, Carubv10001819m.g, Carubv10020526m.g, Carubv10027558m.g, Carubv10005586m.g, Carubv10000388m.g, Carubv10023494m.g, Carubv10023228m.g, Carubv10013079m.g, Carubv10018688m.g, Carubv10018781m.g, Carubv10020211m.g,
Carubv10018698m.g, Carubv10025203m.g, Carubv10025351m.g, Carubv10015469m.g, Carubv10019674m.g, Carubv10008037m.g, Carubv10020650m.g, Carubv10015371m.g, Carubv10020182m.g, Carubv10011594m.g, Carubv10009589m.g, Carubv10007653m.g, Carubv10025241m.g, Carubv10006495m.g, Carubv10018431m.g, Carubv10019406m.g, Carubv10014753m.g, Carubv10012321m.g, Carubv10022273m.g, Carubv10024450m.g, Carubv10024958m.g, Carubv10023102m.g, Carubv10024284m.g, Carubv10008891m.g, Carubv10012784m.g,
Carubv10017960m.g, Carubv10018988m.g, Carubv10007939m.g, Carubv10002084m.g, Carubv10015766m.g, Carubv10024212m.g, Carubv10020744m.g, Carubv10010895m.g, Carubv10017116m.g, Carubv10012440m.g, Carubv10002523m.g, Carubv10001929m.g, Carubv10023620m.g, Carubv10023173m.g, Carubv10011775m.g, Carubv10020235m.g, Carubv10011993m.g, Carubv10022517m.g, Carubv10009205m.g, Carubv10016642m.g, Carubv10023368m.g, Carubv10004931m.g, Carubv10011963m.g, Carubv10024903m.g, Carubv10008683m.g,
Carubv10017513m.g, Carubv10007074m.g, Carubv10017641m.g, Carubv10021003m.g, Carubv10016127m.g, Carubv10019482m.g, Carubv10007766m.g, Carubv10024424m.g, Carubv10027560m.g, Carubv10017987m.g, Carubv10022630m.g, Carubv10026589m.g, Carubv10017656m.g, Carubv10003763m.g, Carubv10026386m.g, Carubv10026329m.g, Carubv10020317m.g, Carubv10018380m.g, Carubv10018166m.g, Carubv10025327m.g, Carubv10020913m.g, Carubv10011051m.g, Carubv10020549m.g, Carubv10014325m.g, Carubv10018597m.g,
Carubv10021841m.g, Carubv10014869m.g, Carubv10027657m.g, Carubv10018895m.g, Carubv10003549m.g, Carubv10017052m.g, Carubv10027848m.g, Carubv10018830m.g, Carubv10012312m.g, Carubv10017664m.g, Carubv10001171m.g, Carubv10020894m.g, Carubv10007187m.g, Carubv10022327m.g, Carubv10016183m.g, Carubv10026384m.g, Carubv10012988m.g, Carubv10002233m.g, Carubv10009654m.g, Carubv10023160m.g, Carubv10028590m.g, Carubv10016189m.g, Carubv10014773m.g, Carubv10012311m.g, Carubv10000801m.g,
Carubv10005387m.g, Carubv10020736m.g, Carubv10012998m.g, Carubv10017946m.g, Carubv10012226m.g, Carubv10015979m.g, Carubv10011565m.g, Carubv10015331m.g, Carubv10018659m.g, Carubv10005206m.g, Carubv10002031m.g, Carubv10013098m.g, Carubv10020893m.g, Carubv10003405m.g, Carubv10007613m.g, Carubv10017779m.g, Carubv10005662m.g, Carubv10018364m.g, Carubv10018766m.g, Carubv10028471m.g, Carubv10002081m.g, Carubv10014274m.g, Carubv10005478m.g, Carubv10014556m.g, Carubv10017489m.g,
Carubv10011139m.g, Carubv10000236m.g, Carubv10000849m.g, Carubv10001502m.g, Carubv10023926m.g, Carubv10013666m.g, Carubv10004510m.g, Carubv10011199m.g, Carubv10008329m.g, Carubv10006408m.g, Carubv10024312m.g, Carubv10018011m.g, Carubv10000515m.g, Carubv10019678m.g, Carubv10018900m.g, Carubv10017880m.g, Carubv10019014m.g, Carubv10004154m.g, Carubv10027192m.g, Carubv10012543m.g, Carubv10002952m.g, Carubv10005278m.g, Carubv10017159m.g, Carubv10007505m.g, Carubv10004204m.g,
Carubv10004823m.g, Carubv10024104m.g, Carubv10025265m.g, Carubv10001578m.g, Carubv10000912m.g, Carubv10013487m.g, Carubv10023740m.g, Carubv10005397m.g, Carubv10011473m.g, Carubv10015908m.g, Carubv10011901m.g, Carubv10002776m.g, Carubv10009786m.g, Carubv10026948m.g, Carubv10017208m.g, Carubv10015961m.g, Carubv10009881m.g, Carubv10011966m.g, Carubv10019073m.g, Carubv10002794m.g, Carubv10019324m.g, Carubv10009856m.g, Carubv10005062m.g, Carubv10020779m.g, Carubv10006605m.g,
Carubv10010576m.g, Carubv10022616m.g, Carubv10017559m.g, Carubv10014257m.g, Carubv10015452m.g, Carubv10022825m.g, Carubv10021448m.g, Carubv10018049m.g, Carubv10027137m.g, Carubv10012502m.g, Carubv10019114m.g, Carubv10001888m.g, Carubv10010761m.g, Carubv10005561m.g, Carubv10009056m.g, Carubv10016886m.g, Carubv10028636m.g, Carubv10018099m.g, Carubv10019869m.g, Carubv10011299m.g, Carubv10013985m.g, Carubv10000312m.g, Carubv10017425m.g, Carubv10025221m.g, Carubv10013785m.g,
Carubv10006531m.g, Carubv10020280m.g, Carubv10006813m.g, Carubv10018904m.g, Carubv10005874m.g, Carubv10004176m.g, Carubv10003963m.g, Carubv10020967m.g, Carubv10027434m.g, Carubv10009857m.g, Carubv10022748m.g, Carubv10015512m.g, Carubv10016850m.g, Carubv10018070m.g, Carubv10007609m.g, Carubv10004962m.g, Carubv10021196m.g, Carubv10006417m.g, Carubv10012344m.g, Carubv10011877m.g, Carubv10004100m.g, Carubv10016960m.g, Carubv10026257m.g, Carubv10012821m.g, Carubv10005619m.g,
Carubv10007645m.g, Carubv10019542m.g, Carubv10002813m.g, Carubv10005442m.g, Carubv10005233m.g, Carubv10002285m.g, Carubv10000968m.g, Carubv10016935m.g, Carubv10000987m.g, Carubv10017751m.g, Carubv10023610m.g, Carubv10009845m.g, Carubv10020960m.g, Carubv10016918m.g, Carubv10008175m.g, Carubv10024952m.g, Carubv10021687m.g, Carubv10003503m.g, Carubv10000496m.g, Carubv10017631m.g, Carubv10018131m.g, Carubv10013391m.g, Carubv10003939m.g, Carubv10026603m.g, Carubv10003002m.g,
Carubv10006056m.g, Carubv10003127m.g, Carubv10009598m.g, Carubv10023689m.g, Carubv10007795m.g, Carubv10013854m.g, Carubv10005491m.g, Carubv10018387m.g, Carubv10010934m.g, Carubv10020083m.g, Carubv10000751m.g, Carubv10000368m.g, Carubv10027885m.g, Carubv10016384m.g, Carubv10021029m.g, Carubv10014048m.g, Carubv10024325m.g, Carubv10025245m.g, Carubv10024797m.g, Carubv10017662m.g, Carubv10025397m.g, Carubv10019927m.g, Carubv10024136m.g, Carubv10024794m.g, Carubv10001082m.g,
Carubv10017974m.g, Carubv10017016m.g, Carubv10026044m.g, Carubv10019113m.g, Carubv10017393m.g, Carubv10010478m.g, Carubv10021088m.g, Carubv10019485m.g, Carubv10001740m.g, Carubv10007206m.g, Carubv10000615m.g, Carubv10012416m.g, Carubv10027917m.g, Carubv10002381m.g, Carubv10027011m.g, Carubv10012341m.g, Carubv10017083m.g

Regulon: Carubv10008815m.g targets
